Organism: Spiroplasma monobiae MQ-1. Proteins placed by automatic annotation (unreviewed entries).

Sub-pathway: L-proline from L-glutamate 5-semialdehyde
Step 1 of 1: pyrroline-5-carboxylate reductase (EC 1.5.1.2). Genes: proC (SMONO_v1c07210, A0A2K9LVB6)
  L-proline + NAD(+) = (S)-1-pyrroline-5-carboxylate + NADH + 2 H(+) [RHEA:14105]
  L-proline + NADP(+) = (S)-1-pyrroline-5-carboxylate + NADPH + 2 H(+) [RHEA:14109]

Pathway: L-proline biosynthesis (amino-acid biosynthesis) in Spiroplasma monobiae MQ-1.
